Organism: Malus domestica
Source: MapMan bin assignment (PLAZA 5.0)

Channel (2):
MD03G1086500, MD11G1095600

Receptor GTPase (6):
MD02G1020900 MD03G1285700 MD05G1117800 MD10G1120800 MD11G1305100 MD15G1164100

Receptor GTPase (2):
MD17G1202600, MD09G1219200

Regulatory factor (2):
MD09G1225800, MD17G1224600

Regulatory kinase (2):
MD15G1126200, MD17G1213100

MapMan bin: Protein translocation > chloroplast > outer envelope TOC translocation system
Identifier: 23.1.2
Parent bin: Protein translocation > chloroplast
Child terms with annotated genes: Protein translocation > chloroplast > outer envelope TOC translocation system > translocation channel (Toc75-III) (2); Protein translocation > chloroplast > outer envelope TOC translocation system > receptor GTPase (Toc90/120/132/159) (6); Protein translocation > chloroplast > outer envelope TOC translocation system > receptor GTPase (Toc33/Toc34) (2); Protein translocation > chloroplast > outer envelope TOC translocation system > regulatory factor (Toc12) (2); Protein translocation > chloroplast > outer envelope TOC translocation system > regulatory kinase (KOG1) (2)
